Organism: Conservatibacter flavescens. Proteins placed by automatic annotation (unreviewed entries).

Sub-pathway: formate from pyruvate
Step 1 of 1: formate C-acetyltransferase (EC 2.3.1.54). Genes: pflB (CVP05_07220, A0A2M8S1K7)
  formate + acetyl-CoA = pyruvate + CoA [RHEA:11844]

Pathway: pyruvate fermentation (fermentation) in Conservatibacter flavescens.
